# Cell cycle organisation > DNA replication > initiation > GINS DNA replication fork maintenance complex

Organism: Chenopodium quinoa
Source: MapMan bin assignment (PLAZA 5.0)

Cell cycle organisation > DNA replication > initiation > GINS DNA replication fork maintenance complex > component PSF1 (2):
AUR62005173, LOC110736883

Cell cycle organisation > DNA replication > initiation > GINS DNA replication fork maintenance complex > component PSF2 (2):
AUR62012091, LOC110715305

Cell cycle organisation > DNA replication > initiation > GINS DNA replication fork maintenance complex > component PSF3 (2):
- LOC110696468 (DNA replication complex GINS protein PSF3-like)
- LOC110682815 (DNA replication complex GINS protein PSF3-like)

Cell cycle organisation > DNA replication > initiation > GINS DNA replication fork maintenance complex > component SLD5 (1):
- AUR62039263

Identifier: 13.2.2.5
Parent bin: Cell cycle organisation > DNA replication > initiation
Child terms with annotated genes: Cell cycle organisation > DNA replication > initiation > GINS DNA replication fork maintenance complex > component PSF1 (2); Cell cycle organisation > DNA replication > initiation > GINS DNA replication fork maintenance complex > component PSF2 (2); Cell cycle organisation > DNA replication > initiation > GINS DNA replication fork maintenance complex > component PSF3 (2); Cell cycle organisation > DNA replication > initiation > GINS DNA replication fork maintenance complex > component SLD5 (1)
